MapMan bin: Phytohormone action > abscisic acid > biosynthesis > xanthoxin oxidase (ABA2)
Species: Lactuca sativa
Database: MapMan bin assignment (PLAZA 5.0)
Identifier: 11.1.1.5
Parent bin: Phytohormone action > abscisic acid > biosynthesis

Genes assigned to this bin (2):
- Lsat_1_v5_gn_2_105900
- Lsat_1_v5_gn_9_39540
